Organism: Alteromonas confluentis. Proteins placed by automatic annotation (unreviewed entries).

Member: methylisocitrate lyase (EC 4.1.3.30). Genes: prpB (BFC18_08775, A0A1E7ZCI9)
  (2S,3R)-3-hydroxybutane-1,2,3-tricarboxylate = pyruvate + succinate [RHEA:16809]

Pathway: propanoate degradation (organic acid metabolism) in Alteromonas confluentis.
